Trim14
Organism: Rattus norvegicus (translated from human by orthology)
Identifier: B2RYH2

Regulation collected from pathway and interaction resources:
1. Signalling regulators without a cited paper, each activates Trim14: Stk11 [Wang]
2. Foxp3 regulates transcription of Trim14 [HTRIdb; PMID 20554955]
3. Binding partners, no direction known: Ikbkg [BioGRID, InnateDB; PMID 31070748, 24379373]